Organism: Streptococcus pneumoniae TIGR4
Source: SPNE170187Cyc 17.0 (computationally predicted pathway/genome database)

Steps:
1. chorismate + L-glutamine => 4-amino-4-deoxychorismate + L-glutamate (EC 2.6.1.85)
   enzyme: glutamine amidotransferase subunit PdxT, encoded by SP_1467; located in cytoplasm
   enzyme: glutamine amidotransferase, encoded by SP_1089; located in cytoplasm
2. 4-amino-4-deoxychorismate => H+ + 4-aminobenzoate + pyruvate (EC 4.1.3.38)
   no enzyme is linked to this step in the database

Genes (2): SP_1467, SP_1089

This is the pathway 4-aminobenzoate biosynthesis

Identifier: PWY-6543
Synonyms: pABA biosynthesis; plastidial PABA biosynthesis; PABA biosynthesis in plastids; p-aminobenzoate biosynthesis
Pathway class: Folate Biosynthesis
Linked pathways: 4-aminobenzoate -> tetrahydrofolate biosynthesis; chorismate -> chorismate biosynthesis I
Evidence: computational
